Organism: Salix purpurea
Source: PlantRegMap
Method: promoter scan with the factor's binding motif, no further support

Genes with the motif in their promoter (883):
SapurV1A.0932s0140 SapurV1A.0024s0860 SapurV1A.0014s0200 SapurV1A.0792s0010 SapurV1A.0130s0230 SapurV1A.0362s0190 SapurV1A.4238s0030 SapurV1A.0155s0280 SapurV1A.0047s0010 SapurV1A.4558s0010 SapurV1A.0518s0100 SapurV1A.0042s0010 SapurV1A.0001s0380 SapurV1A.1730s0050 SapurV1A.0090s0570 SapurV1A.0030s0160 SapurV1A.0352s0140 SapurV1A.0006s0750 SapurV1A.0001s2180 SapurV1A.0134s0160 SapurV1A.0294s0110 SapurV1A.0397s0010 SapurV1A.0849s0020 SapurV1A.0631s0010 SapurV1A.1036s0070
SapurV1A.2315s0010 SapurV1A.0350s0030 SapurV1A.1150s0180 SapurV1A.3189s0010 SapurV1A.3765s0010 SapurV1A.0444s0190 SapurV1A.0105s0140 SapurV1A.1410s0040 SapurV1A.1156s0040 SapurV1A.0775s0200 SapurV1A.3362s0040 SapurV1A.0532s0130 SapurV1A.0088s0420 SapurV1A.0387s0250 SapurV1A.1242s0050 SapurV1A.3877s0010 SapurV1A.0004s0710 SapurV1A.0070s0260 SapurV1A.0187s0410 SapurV1A.0005s0680 SapurV1A.0277s0050 SapurV1A.3174s0010 SapurV1A.0076s0310 SapurV1A.0115s0210 SapurV1A.0615s0090
SapurV1A.1747s0020 SapurV1A.0372s0240 SapurV1A.0016s0360 SapurV1A.1029s0010 SapurV1A.0879s0090 SapurV1A.0052s0730 SapurV1A.0246s0180 SapurV1A.0038s0810 SapurV1A.1683s0020 SapurV1A.0701s0190 SapurV1A.1149s0010 SapurV1A.0345s0160 SapurV1A.0281s0280 SapurV1A.0196s0310 SapurV1A.2371s0020 SapurV1A.0918s0050 SapurV1A.0627s0080 SapurV1A.0074s0170 SapurV1A.0006s0760 SapurV1A.0372s0040 SapurV1A.1176s0220 SapurV1A.0038s0430 SapurV1A.0001s2730 SapurV1A.0001s0320 SapurV1A.0580s0230
SapurV1A.1924s0020 SapurV1A.4238s0020 SapurV1A.0500s0030 SapurV1A.2463s0030 SapurV1A.0187s0190 SapurV1A.0038s0610 SapurV1A.0180s0510 SapurV1A.0365s0030 SapurV1A.0691s0030 SapurV1A.0172s0050 SapurV1A.0001s2300 SapurV1A.0954s0080 SapurV1A.0070s0270 SapurV1A.0213s0280 SapurV1A.3397s0020 SapurV1A.0010s1020 SapurV1A.0160s0050 SapurV1A.0937s0170 SapurV1A.0193s0060 SapurV1A.0027s0670 SapurV1A.0708s0030 SapurV1A.1253s0110 SapurV1A.0434s0030 SapurV1A.4259s0020 SapurV1A.0252s0320
SapurV1A.0542s0220 SapurV1A.0687s0070 SapurV1A.0287s0020 SapurV1A.0063s0300 SapurV1A.0394s0230 SapurV1A.0426s0130 SapurV1A.1258s0040 SapurV1A.0084s0130 SapurV1A.1877s0040 SapurV1A.1146s0030 SapurV1A.0216s0220 SapurV1A.0362s0040 SapurV1A.1137s0020 SapurV1A.4555s0020 SapurV1A.0162s0210 SapurV1A.0190s0020 SapurV1A.0200s0230 SapurV1A.0205s0230 SapurV1A.1470s0020 SapurV1A.0291s0060 SapurV1A.0654s0060 SapurV1A.0737s0080 SapurV1A.0496s0050 SapurV1A.2325s0030 SapurV1A.0015s0510
SapurV1A.0346s0160 SapurV1A.0061s0080 SapurV1A.0409s0100 SapurV1A.0125s0470 SapurV1A.0007s0880 SapurV1A.0117s0360 SapurV1A.0117s0210 SapurV1A.0102s0100 SapurV1A.1071s0030 SapurV1A.0483s0160 SapurV1A.0218s0190 SapurV1A.0761s0140 SapurV1A.0166s0440 SapurV1A.1449s0050 SapurV1A.0415s0120 SapurV1A.0097s0020 SapurV1A.1087s0050 SapurV1A.1133s0030 SapurV1A.0201s0120 SapurV1A.0058s0170 SapurV1A.0671s0040 SapurV1A.0035s0630 SapurV1A.1055s0090 SapurV1A.0118s0370 SapurV1A.0328s0020
SapurV1A.0287s0270 SapurV1A.0235s0170 SapurV1A.0219s0470 SapurV1A.0092s0480 SapurV1A.0265s0160 SapurV1A.0810s0180 SapurV1A.0281s0310 SapurV1A.0888s0150 SapurV1A.7155s0010 SapurV1A.0007s1080 SapurV1A.1374s0090 SapurV1A.0112s0140 SapurV1A.0086s0100 SapurV1A.2928s0030 SapurV1A.0106s0130 SapurV1A.0834s0170 SapurV1A.5672s0010 SapurV1A.0005s0630 SapurV1A.0012s0430 SapurV1A.1151s0120 SapurV1A.0251s0030 SapurV1A.0086s0660 SapurV1A.0017s0410 SapurV1A.0490s0070 SapurV1A.4710s0020
SapurV1A.0761s0070 SapurV1A.0280s0250 SapurV1A.0735s0020 SapurV1A.0505s0020 SapurV1A.4703s0020 SapurV1A.0091s0370 SapurV1A.0843s0050 SapurV1A.0114s0400 SapurV1A.1249s0060 SapurV1A.0209s0290 SapurV1A.0593s0200 SapurV1A.0180s0500 SapurV1A.0041s0450 SapurV1A.0420s0320 SapurV1A.1653s0050 SapurV1A.0342s0160 SapurV1A.0196s0140 SapurV1A.2162s0010 SapurV1A.3758s0020 SapurV1A.0045s0320 SapurV1A.0079s0480 SapurV1A.0365s0200 SapurV1A.2017s0010 SapurV1A.2919s0040 SapurV1A.6233s0010
SapurV1A.0066s0230 SapurV1A.1546s0020 SapurV1A.0267s0090 SapurV1A.3696s0010 SapurV1A.0834s0160 SapurV1A.0093s0230 SapurV1A.0060s0500 SapurV1A.0021s0210 SapurV1A.0192s0080 SapurV1A.0667s0140 SapurV1A.0017s0570 SapurV1A.0040s0130 SapurV1A.0077s0590 SapurV1A.0216s0280 SapurV1A.0973s0040 SapurV1A.0062s0400 SapurV1A.5386s0010 SapurV1A.0084s0030 SapurV1A.4418s0010 SapurV1A.0321s0370 SapurV1A.0911s0090 SapurV1A.3467s0020 SapurV1A.1190s0030 SapurV1A.0036s0140 SapurV1A.0195s0120
SapurV1A.1349s0050 SapurV1A.1987s0020 SapurV1A.6433s0010 SapurV1A.0098s0120 SapurV1A.0317s0290 SapurV1A.0036s0480 SapurV1A.0412s0200 SapurV1A.0016s1240 SapurV1A.0390s0220 SapurV1A.0077s0340 SapurV1A.0670s0160 SapurV1A.0001s1440 SapurV1A.1969s0020 SapurV1A.1154s0020 SapurV1A.1655s0020 SapurV1A.1070s0170 SapurV1A.0060s0030 SapurV1A.0001s1110 SapurV1A.0250s0130 SapurV1A.0620s0180 SapurV1A.0501s0100 SapurV1A.0470s0130 SapurV1A.0256s0130 SapurV1A.0107s0280 SapurV1A.0543s0040
SapurV1A.0146s0200 SapurV1A.0017s0630 SapurV1A.0084s0550 SapurV1A.1233s0080 SapurV1A.0065s0680 SapurV1A.0266s0380 SapurV1A.0808s0230 SapurV1A.2928s0020 SapurV1A.5165s0010 SapurV1A.0027s0610 SapurV1A.4061s0020 SapurV1A.0068s0060 SapurV1A.0010s0720 SapurV1A.0068s0200 SapurV1A.0585s0070 SapurV1A.0354s0210 SapurV1A.0348s0200 SapurV1A.1305s0070 SapurV1A.0122s0400 SapurV1A.0129s0540 SapurV1A.0662s0050 SapurV1A.1114s0140 SapurV1A.0456s0300 SapurV1A.1387s0090 SapurV1A.0961s0140
SapurV1A.0011s0840 SapurV1A.0089s0500 SapurV1A.0084s0580 SapurV1A.1161s0020 SapurV1A.0025s0840 SapurV1A.0080s0510 SapurV1A.0285s0060 SapurV1A.0444s0070 SapurV1A.1134s0060 SapurV1A.1704s0010 SapurV1A.0064s0040 SapurV1A.0788s0110 SapurV1A.0124s0100 SapurV1A.0930s0070 SapurV1A.0613s0020 SapurV1A.0017s0620 SapurV1A.0540s0090 SapurV1A.1212s0130 SapurV1A.0107s0260 SapurV1A.0237s0270 SapurV1A.0582s0070 SapurV1A.0138s0100 SapurV1A.6868s0010 SapurV1A.0053s0370 SapurV1A.1554s0030
SapurV1A.0019s0880 SapurV1A.0942s0120 SapurV1A.0735s0170 SapurV1A.1286s0010 SapurV1A.0042s0580 SapurV1A.0371s0160 SapurV1A.3847s0010 SapurV1A.1164s0010 SapurV1A.1193s0020 SapurV1A.1088s0100 SapurV1A.3956s0010 SapurV1A.0222s0450 SapurV1A.1520s0040 SapurV1A.0118s0260 SapurV1A.0716s0040 SapurV1A.1078s0010 SapurV1A.2217s0030 SapurV1A.0353s0150 SapurV1A.0034s0490 SapurV1A.0196s0180 SapurV1A.0319s0190 SapurV1A.1687s0030 SapurV1A.0333s0180 SapurV1A.0915s0070 SapurV1A.0352s0130
SapurV1A.1290s0140 SapurV1A.0472s0180 SapurV1A.0258s0090 SapurV1A.0024s0480 SapurV1A.0009s0130 SapurV1A.0039s0430 SapurV1A.0377s0130 SapurV1A.0051s0400 SapurV1A.0039s0220 SapurV1A.0456s0270 SapurV1A.2367s0010 SapurV1A.0038s0310 SapurV1A.0282s0090 SapurV1A.0463s0160 SapurV1A.1258s0080 SapurV1A.0484s0060 SapurV1A.0956s0110 SapurV1A.0173s0110 SapurV1A.0075s0020 SapurV1A.0964s0090 SapurV1A.0061s0320 SapurV1A.1108s0050 SapurV1A.1459s0050 SapurV1A.1276s0070 SapurV1A.0017s0870
SapurV1A.0594s0100 SapurV1A.0090s0360 SapurV1A.0187s0120 SapurV1A.0902s0030 SapurV1A.0080s0420 SapurV1A.0713s0010 SapurV1A.4200s0010 SapurV1A.0015s0380 SapurV1A.0013s0180 SapurV1A.0574s0160 SapurV1A.0072s0640 SapurV1A.0001s0180 SapurV1A.0967s0040 SapurV1A.0110s0010 SapurV1A.0975s0020 SapurV1A.0060s0140 SapurV1A.0949s0010 SapurV1A.0021s0050 SapurV1A.0041s0820 SapurV1A.0007s1130 SapurV1A.0239s0070 SapurV1A.0774s0090 SapurV1A.0108s0130 SapurV1A.0081s0360 SapurV1A.0369s0400
SapurV1A.0954s0090 SapurV1A.0956s0050 SapurV1A.0005s0600 SapurV1A.0306s0280 SapurV1A.1617s0030 SapurV1A.0001s0410 SapurV1A.0171s0050 SapurV1A.0002s0370 SapurV1A.0179s0190 SapurV1A.0007s0190 SapurV1A.0788s0170 SapurV1A.1242s0040 SapurV1A.1786s0040 SapurV1A.0292s0240 SapurV1A.0852s0040 SapurV1A.0200s0440 SapurV1A.0171s0400 SapurV1A.0354s0140 SapurV1A.4287s0010 SapurV1A.0004s0970 SapurV1A.0258s0160 SapurV1A.0482s0120 SapurV1A.1111s0090 SapurV1A.0350s0190 SapurV1A.0174s0220
SapurV1A.7042s0010 SapurV1A.0001s0520 SapurV1A.0937s0030 SapurV1A.0184s0430 SapurV1A.0216s0350 SapurV1A.1151s0030 SapurV1A.0032s0600 SapurV1A.0522s0090 SapurV1A.0028s0550 SapurV1A.0034s0320 SapurV1A.0134s0270 SapurV1A.1221s0130 SapurV1A.0052s0690 SapurV1A.0334s0050 SapurV1A.0082s0470 SapurV1A.0476s0170 SapurV1A.0036s0320 SapurV1A.1197s0080 SapurV1A.0268s0030 SapurV1A.0348s0210 SapurV1A.2855s0020 SapurV1A.0028s0560 SapurV1A.0764s0100 SapurV1A.0710s0190 SapurV1A.0094s0620
SapurV1A.0056s0290 SapurV1A.0186s0130 SapurV1A.1578s0020 SapurV1A.0042s0500 SapurV1A.1938s0010 SapurV1A.0490s0280 SapurV1A.0390s0150 SapurV1A.0004s0830 SapurV1A.0005s0310 SapurV1A.0997s0050 SapurV1A.0917s0110 SapurV1A.0309s0230 SapurV1A.0554s0270 SapurV1A.1758s0020 SapurV1A.0887s0040 SapurV1A.0019s0040 SapurV1A.0153s0110 SapurV1A.1209s0070 SapurV1A.0350s0010 SapurV1A.3043s0010 SapurV1A.0607s0070 SapurV1A.0213s0330 SapurV1A.0735s0180 SapurV1A.1030s0090 SapurV1A.0348s0040
SapurV1A.1394s0050 SapurV1A.0045s0580 SapurV1A.0510s0020 SapurV1A.0022s0570 SapurV1A.3252s0020 SapurV1A.0057s0590 SapurV1A.1396s0060 SapurV1A.0207s0200 SapurV1A.1560s0050 SapurV1A.1174s0020 SapurV1A.0084s0110 SapurV1A.0787s0150 SapurV1A.0072s0470 SapurV1A.0420s0290 SapurV1A.1249s0100 SapurV1A.3966s0010 SapurV1A.0401s0110 SapurV1A.1632s0050 SapurV1A.0031s0010 SapurV1A.1420s0050 SapurV1A.1124s0150 SapurV1A.0195s0330 SapurV1A.1299s0010 SapurV1A.1651s0050 SapurV1A.0118s0050
SapurV1A.1240s0030 SapurV1A.0554s0250 SapurV1A.0154s0070 SapurV1A.1662s0030 SapurV1A.0206s0210 SapurV1A.1789s0010 SapurV1A.0047s0030 SapurV1A.2713s0040 SapurV1A.0178s0060 SapurV1A.0287s0140 SapurV1A.1949s0010 SapurV1A.0162s0310 SapurV1A.0223s0020 SapurV1A.1197s0160 SapurV1A.0019s0050 SapurV1A.0917s0050 SapurV1A.0125s0220 SapurV1A.0854s0010 SapurV1A.1033s0030 SapurV1A.0024s0140 SapurV1A.0169s0190 SapurV1A.0634s0170 SapurV1A.0387s0020 SapurV1A.0165s0160 SapurV1A.0763s0070
SapurV1A.0167s0300 SapurV1A.0979s0080 SapurV1A.0098s0040 SapurV1A.2353s0020 SapurV1A.0478s0160 SapurV1A.0198s0150 SapurV1A.3131s0010 SapurV1A.0093s0340 SapurV1A.4845s0010 SapurV1A.1376s0060 SapurV1A.0500s0150 SapurV1A.0017s0890 SapurV1A.0032s0010 SapurV1A.0019s0720 SapurV1A.0690s0150 SapurV1A.0949s0080 SapurV1A.0348s0360 SapurV1A.0064s0110 SapurV1A.1854s0020 SapurV1A.0173s0170 SapurV1A.0202s0430 SapurV1A.5445s0010 SapurV1A.0343s0110 SapurV1A.1212s0120 SapurV1A.2103s0030
SapurV1A.0554s0240 SapurV1A.0608s0220 SapurV1A.0194s0050 SapurV1A.0010s0090 SapurV1A.0435s0100 SapurV1A.2021s0010 SapurV1A.0229s0190 SapurV1A.1886s0010 SapurV1A.3648s0010 SapurV1A.0015s0360 SapurV1A.0463s0150 SapurV1A.0539s0130 SapurV1A.0706s0130 SapurV1A.0260s0250 SapurV1A.0194s0080 SapurV1A.0106s0010 SapurV1A.3662s0010 SapurV1A.0185s0250 SapurV1A.0553s0020 SapurV1A.0020s0390 SapurV1A.1186s0020 SapurV1A.0608s0080 SapurV1A.0029s0160 SapurV1A.1225s0060 SapurV1A.0240s0170
SapurV1A.0006s1300 SapurV1A.0264s0240 SapurV1A.0201s0150 SapurV1A.2033s0040 SapurV1A.0367s0010 SapurV1A.0292s0250 SapurV1A.0464s0150 SapurV1A.2101s0020 SapurV1A.1942s0030 SapurV1A.0068s0110 SapurV1A.0118s0060 SapurV1A.0014s0230 SapurV1A.0861s0130 SapurV1A.0939s0050 SapurV1A.0004s0260 SapurV1A.3559s0010 SapurV1A.1175s0020 SapurV1A.0676s0100 SapurV1A.0802s0030 SapurV1A.1423s0010 SapurV1A.0333s0210 SapurV1A.0857s0050 SapurV1A.0223s0290 SapurV1A.2843s0020 SapurV1A.1165s0100
SapurV1A.0421s0080 SapurV1A.0417s0060 SapurV1A.0236s0380 SapurV1A.0824s0090 SapurV1A.0028s0600 SapurV1A.0312s0030 SapurV1A.0957s0110 SapurV1A.0040s0320 SapurV1A.0476s0220 SapurV1A.5914s0010 SapurV1A.0069s0120 SapurV1A.0532s0220 SapurV1A.1131s0030 SapurV1A.0441s0180 SapurV1A.0047s0180 SapurV1A.0045s0480 SapurV1A.0215s0160 SapurV1A.0752s0030 SapurV1A.0163s0200 SapurV1A.0400s0120 SapurV1A.0798s0140 SapurV1A.0071s0590 SapurV1A.1877s0050 SapurV1A.1212s0080 SapurV1A.0784s0080
SapurV1A.0021s0220 SapurV1A.0979s0020 SapurV1A.0139s0260 SapurV1A.0919s0130 SapurV1A.0005s1340 SapurV1A.0142s0080 SapurV1A.1581s0080 SapurV1A.0247s0100 SapurV1A.3784s0010 SapurV1A.0004s1020 SapurV1A.0073s0470 SapurV1A.0034s0350 SapurV1A.0169s0140 SapurV1A.0040s0410 SapurV1A.0390s0230 SapurV1A.0041s0760 SapurV1A.0087s0190 SapurV1A.0106s0240 SapurV1A.0136s0240 SapurV1A.0106s0490 SapurV1A.0146s0130 SapurV1A.0354s0100 SapurV1A.0818s0060 SapurV1A.1578s0010 SapurV1A.0786s0020
SapurV1A.0161s0030 SapurV1A.0096s0190 SapurV1A.1730s0040 SapurV1A.2152s0020 SapurV1A.0806s0210 SapurV1A.4377s0010 SapurV1A.0104s0340 SapurV1A.0138s0140 SapurV1A.0010s1160 SapurV1A.0050s0590 SapurV1A.0119s0210 SapurV1A.0779s0190 SapurV1A.1249s0080 SapurV1A.1520s0030 SapurV1A.0258s0250 SapurV1A.0042s0460 SapurV1A.0273s0180 SapurV1A.0327s0260 SapurV1A.0535s0030 SapurV1A.0069s0420 SapurV1A.0679s0030 SapurV1A.0064s0220 SapurV1A.1072s0040 SapurV1A.0015s0640 SapurV1A.1987s0030
SapurV1A.0184s0240 SapurV1A.1118s0140 SapurV1A.0984s0070 SapurV1A.0053s0170 SapurV1A.0010s0510 SapurV1A.0014s0270 SapurV1A.1463s0010 SapurV1A.0144s0280 SapurV1A.0005s0530 SapurV1A.0094s0170 SapurV1A.0733s0010 SapurV1A.1152s0120 SapurV1A.0163s0190 SapurV1A.1442s0040 SapurV1A.0739s0170 SapurV1A.1107s0020 SapurV1A.0314s0180 SapurV1A.0331s0040 SapurV1A.0100s0210 SapurV1A.1172s0060 SapurV1A.0322s0130 SapurV1A.0147s0490 SapurV1A.0022s0150 SapurV1A.0705s0140 SapurV1A.1123s0040
SapurV1A.0092s0290 SapurV1A.0022s0170 SapurV1A.0715s0010 SapurV1A.1304s0020 SapurV1A.2549s0010 SapurV1A.0005s0540 SapurV1A.1292s0050 SapurV1A.0023s0500 SapurV1A.0009s1360 SapurV1A.0835s0040 SapurV1A.0021s0190 SapurV1A.0386s0220 SapurV1A.0371s0150 SapurV1A.4071s0010 SapurV1A.1235s0040 SapurV1A.0468s0340 SapurV1A.0603s0130 SapurV1A.0958s0190 SapurV1A.6573s0010 SapurV1A.0208s0150 SapurV1A.0033s0480 SapurV1A.2232s0010 SapurV1A.0406s0130 SapurV1A.0721s0010 SapurV1A.0807s0090
SapurV1A.0140s0490 SapurV1A.0649s0050 SapurV1A.1303s0090 SapurV1A.0011s0050 SapurV1A.0077s0600 SapurV1A.1463s0110 SapurV1A.1349s0100 SapurV1A.0053s0480 SapurV1A.3072s0020 SapurV1A.2624s0010 SapurV1A.0048s0010 SapurV1A.0301s0120 SapurV1A.2311s0030 SapurV1A.0043s0410 SapurV1A.0134s0300 SapurV1A.0015s0740 SapurV1A.0177s0080 SapurV1A.0788s0130 SapurV1A.0002s0570 SapurV1A.0269s0270 SapurV1A.1921s0040 SapurV1A.0594s0050 SapurV1A.0310s0170 SapurV1A.0365s0250 SapurV1A.0145s0460
SapurV1A.0150s0120 SapurV1A.2225s0020 SapurV1A.1078s0020 SapurV1A.1221s0060 SapurV1A.1249s0030 SapurV1A.0023s0920 SapurV1A.1463s0040 SapurV1A.0044s0440 SapurV1A.0326s0040 SapurV1A.0963s0090 SapurV1A.0036s1150 SapurV1A.0073s0310 SapurV1A.0042s0070 SapurV1A.0013s0550 SapurV1A.0150s0060 SapurV1A.0985s0170 SapurV1A.0104s0050 SapurV1A.0213s0310 SapurV1A.0092s0430 SapurV1A.0231s0280 SapurV1A.0706s0030 SapurV1A.0688s0040 SapurV1A.1361s0050 SapurV1A.6408s0010 SapurV1A.0007s0580
SapurV1A.0533s0190 SapurV1A.0579s0110 SapurV1A.0871s0110 SapurV1A.0001s0970 SapurV1A.1198s0010 SapurV1A.0202s0350 SapurV1A.0180s0460 SapurV1A.0382s0240 SapurV1A.0065s0700 SapurV1A.0122s0060 SapurV1A.0074s0180 SapurV1A.0010s0520 SapurV1A.2522s0030 SapurV1A.1334s0010 SapurV1A.0554s0090 SapurV1A.0004s1230 SapurV1A.0392s0080 SapurV1A.0605s0070 SapurV1A.0384s0040 SapurV1A.0039s0300 SapurV1A.0951s0040 SapurV1A.0313s0160 SapurV1A.0588s0220 SapurV1A.0005s0060 SapurV1A.0406s0030
SapurV1A.0030s0030 SapurV1A.1011s0080 SapurV1A.0444s0080 SapurV1A.0311s0080 SapurV1A.0514s0100 SapurV1A.0432s0250 SapurV1A.0002s0800 SapurV1A.1219s0030 SapurV1A.0476s0240 SapurV1A.0061s0120 SapurV1A.0082s0070 SapurV1A.1405s0020 SapurV1A.0684s0020 SapurV1A.0382s0230 SapurV1A.0151s0220 SapurV1A.0034s0690 SapurV1A.0174s0320 SapurV1A.0214s0310 SapurV1A.0070s0240 SapurV1A.2875s0010 SapurV1A.0596s0050 SapurV1A.3506s0010 SapurV1A.0025s0790 SapurV1A.0294s0320 SapurV1A.0090s0730
SapurV1A.1573s0030 SapurV1A.2033s0030 SapurV1A.1578s0030 SapurV1A.0083s0530 SapurV1A.0036s0060 SapurV1A.0456s0280 SapurV1A.0175s0140 SapurV1A.0002s1080 SapurV1A.0865s0130 SapurV1A.0159s0210 SapurV1A.0052s0760 SapurV1A.0001s2720 SapurV1A.0115s0270 SapurV1A.2871s0020 SapurV1A.1209s0030 SapurV1A.0050s0370 SapurV1A.0304s0250 SapurV1A.1603s0030 SapurV1A.0010s0360 SapurV1A.1556s0030 SapurV1A.0052s0880 SapurV1A.0350s0070 SapurV1A.0319s0170 SapurV1A.1463s0030 SapurV1A.0025s0610
SapurV1A.0287s0320 SapurV1A.0164s0050 SapurV1A.0449s0350 SapurV1A.0058s0140 SapurV1A.3078s0030 SapurV1A.1118s0040 SapurV1A.1016s0030 SapurV1A.1820s0050 SapurV1A.0032s0450 SapurV1A.2352s0010 SapurV1A.0030s0310 SapurV1A.0045s0710 SapurV1A.0130s0160 SapurV1A.0115s0180 SapurV1A.2631s0050 SapurV1A.0120s0110 SapurV1A.0023s0410 SapurV1A.2334s0020 SapurV1A.0605s0100 SapurV1A.1144s0080 SapurV1A.1801s0030 SapurV1A.0085s0330 SapurV1A.1320s0070 SapurV1A.1055s0010 SapurV1A.0286s0030
SapurV1A.1655s0030 SapurV1A.2128s0010 SapurV1A.6771s0010 SapurV1A.0758s0030 SapurV1A.0327s0130 SapurV1A.1032s0030 SapurV1A.0293s0200 SapurV1A.0231s0310 SapurV1A.0186s0350 SapurV1A.2908s0010 SapurV1A.0124s0020 SapurV1A.0038s0420 SapurV1A.0841s0010 SapurV1A.1701s0060 SapurV1A.0315s0130 SapurV1A.0296s0190 SapurV1A.0294s0120 SapurV1A.1065s0020 SapurV1A.0970s0070 SapurV1A.1460s0100 SapurV1A.4637s0010 SapurV1A.1064s0010 SapurV1A.0093s0200 SapurV1A.3758s0010 SapurV1A.0031s0090
SapurV1A.1197s0140 SapurV1A.0479s0020 SapurV1A.0612s0070 SapurV1A.0531s0200 SapurV1A.0487s0170 SapurV1A.0111s0100 SapurV1A.3223s0010 SapurV1A.0149s0410

Regulon: SapurV1A.0191s0340 targets
